A KEGG organism pathway
Organism: Ornithinimicrobium cryptoxanthini (Prokaryotes > Bacteria > Actinomycetota > Ornithinimicrobium)
Genes are placed on KEGG's reference pathway by orthology. The organism may not use every step.

Interactions and regulation (reference wiring, genes placed by orthology):
  Key: -> activation, -| inhibition, => induced expression, =| repressed expression, --- binding, -+- dissociation, ..> indirect effect, -/- lost interaction, ... state change.
  Orthophosphate is linked to NF557_02725 [senX3] (relation type not given)
  NF557_02725 [senX3] -> NF557_02720 [regX3] (phosphorylation)
  NF557_02720 [regX3] => pstS/NF557_01615 [pstS]; NF557_02725 [senX3]
  NF557_00090 [desK]/NF557_02795 [desK] -> NF557_00095 [desR]/NF557_02790 [desR] (phosphorylation)
  mtrB -> mtrA (phosphorylation)
  mtrA => dnaA

Genes:
  NF557_02725: ATP-binding protein [K07768; EC 2.7.13.3]
  NF557_02720: response regulator transcription factor [K07776]
  NF557_01615: PstS family phosphate ABC transporter substrate-binding protein [K02040]
  pstS (NF557_02595): phosphate ABC transporter substrate-binding protein PstS [K02040]
  NF557_09595: COX15/CtaA family protein [K02259; EC 1.17.99.9]
  NF557_03020: trypsin-like peptidase domain-containing protein [K08372; EC 3.4.21.-]
  NF557_04145: trypsin-like peptidase domain-containing protein [K08372; EC 3.4.21.-]
  mtrB (NF557_11705): MtrAB system histidine kinase MtrB [K07654; EC 2.7.13.3]
  mtrA (NF557_11710): MtrAB system response regulator MtrA [K07670]
  dnaA (NF557_00005): chromosomal replication initiator protein DnaA [K02313]
  NF557_04330: M15 family metallopeptidase [K07260; EC 3.4.17.14]
  NF557_15915: CoA ester lyase [K01644; EC 4.1.3.34]
  NF557_07560: NAD-dependent malic enzyme [K00027; EC 1.1.1.38]
  NF557_11455: NAD-dependent malic enzyme [K00027; EC 1.1.1.38]
  NF557_15265: NAD-dependent malic enzyme [K00027; EC 1.1.1.38]
  NF557_07040: OFA family MFS transporter [K08177]
  NF557_08570: nitrate reductase subunit alpha [K00370; EC 1.7.5.1, 1.7.99.-]
  narH (NF557_08575): nitrate reductase subunit beta [K00371; EC 1.7.5.1, 1.7.99.-]
  narI (NF557_08585): respiratory nitrate reductase subunit gamma [K00374; EC 1.7.5.1, 1.7.99.-]
  narJ (NF557_08580): nitrate reductase molybdenum cofactor assembly chaperone [K00373]
  NF557_00090: sensor histidine kinase [K07778; EC 2.7.13.3]
  NF557_02795: histidine kinase [K07778; EC 2.7.13.3]
  NF557_00095: response regulator transcription factor [K07693]
  NF557_02790: response regulator transcription factor [K07693]
  NF557_05990: Flp family type IVb pilin [K02651]
  NF557_05995: Flp family type IVb pilin [K02651]
  NF557_11900: hypothetical protein [K02651]
  NF557_06005: SAF domain-containing protein [K02279]
  NF557_06010: AAA family ATPase [K02282]
  NF557_01760: TadA family conjugal transfer-associated ATPase [K02283; EC 7.4.2.8]
  NF557_06015: CpaF family protein [K02283; EC 7.4.2.8]
  tadA (NF557_07775): Flp pilus assembly complex ATPase component TadA [K02283; EC 7.4.2.8]
  tadA (NF557_11915): Flp pilus assembly complex ATPase component TadA [K02283; EC 7.4.2.8]
  NF557_01765: type II secretion system F family protein [K12510]
  NF557_06020: type II secretion system F family protein [K12510]
  NF557_07780: type II secretion system F family protein [K12510]
  NF557_11910: type II secretion system F family protein [K12510]
  NF557_01770: type II secretion system F family protein [K12511]
  NF557_06025: type II secretion system F family protein [K12511]
  NF557_07785: type II secretion system F family protein [K12511]
  NF557_11905: type II secretion system F family protein [K12511]
  glnA (NF557_06245): type I glutamate--ammonia ligase [K01915; EC 6.3.1.2]
  NF557_10245: glutamine synthetase family protein [K01915; EC 6.3.1.2]
  NF557_03365: acetyl-CoA C-acetyltransferase [K00626; EC 2.3.1.9]
  NF557_05685: acetyl-CoA C-acetyltransferase [K00626; EC 2.3.1.9]
  NF557_13530: acetyl-CoA C-acetyltransferase [K00626; EC 2.3.1.9]
  NF557_14300: acetyl-CoA C-acetyltransferase [K00626; EC 2.3.1.9]
  NF557_15210: TRAP transporter substrate-binding protein [K11688]
  NF557_15885: DctP family TRAP transporter solute-binding subunit [K11688]
  NF557_15205: TRAP transporter small permease [K11689]
  NF557_15890: TRAP transporter small permease [K11689]
  NF557_15200: TRAP transporter large permease [K11690]
  NF557_15895: TRAP transporter large permease [K11690]
  NF557_01715: Crp/Fnr family transcriptional regulator [K10914]
  glsA (NF557_03965): glutaminase A [K01425; EC 3.5.1.2]
  NF557_00225: low molecular weight phosphotyrosine protein phosphatase [K25307; EC 3.1.3.48]
  NF557_14085: low molecular weight phosphatase family protein [K25307; EC 3.1.3.48]
  wecB (NF557_07220): UDP-N-acetylglucosamine 2-epimerase (non-hydrolyzing) [K01791; EC 5.1.3.14]
  wecB (NF557_15960): UDP-N-acetylglucosamine 2-epimerase (non-hydrolyzing) [K01791; EC 5.1.3.14]

This pathway is Two-component system - Ornithinimicrobium cryptoxanthini.
KEGG pathway ocp02020
Class: Environmental Information Processing > Signal transduction

Two-component signal transduction systems enable bacteria to sense, respond, and adapt to changes in their environment or in their intracellular state. Each two-component system consists of a sensor protein-histidine kinase (HK) and a response regulator (RR). In the prototypical two-component pathway, the sensor HK phosphorylates its own conserved His residue in response to a signal(s) in the environment. Subsequently, the phosphoryl group of HK is transferred onto a specific Asp residue on the RR. The activated RR can then effect changes in cellular physiology, often by regulating gene expression. Two-component pathways thus often enable cells to sense and respond to stimuli by inducing changes in transcription.
